DTTP biosynthesis in Oceanispirochaeta crateris

Class: Pyrimidine metabolism. Proteins placed by automatic annotation (unreviewed entries).

Member: thymidylate synthase (FAD) (EC 2.1.1.148). Genes: thyX (EXM22_14100, A0A5C1QSS8)
  dUMP + (6R)-5,10-methylene-5,6,7,8-tetrahydrofolate + NADPH + H(+) = dTMP + (6S)-5,6,7,8-tetrahydrofolate + NADP(+) [RHEA:29043]
